Protein lipoylation via endogenous pathway in Prevotella histicola F0411

Class: Protein modification. Proteins placed by automatic annotation (unreviewed entries).

Sub-pathway: protein N(6)-(lipoyl)lysine from octanoyl-[acyl-carrier-protein]
Step 2 of 2: lipoyl synthase (EC 2.8.1.8). Genes: lipA (HMPREF9138_02059, G6AIY2)
  [[Fe-S] cluster scaffold protein carrying a second [4Fe-4S](2+) cluster] + N(6)-octanoyl-L-lysyl-[protein] + 2 oxidized [2Fe-2S]-[ferredoxin] + 2 S-adenosyl-L-methionine + 4 H(+) = [[Fe-S] cluster scaffold protein] + N(6)-[(R)-dihydrolipoyl]-L-lysyl-[protein] + 4 Fe(3+) + 2 hydrogen sulfide + 2 5'-deoxyadenosine + 2 L-methionine + 2 reduced [2Fe-2S]-[ferredoxin] [RHEA:16585]
